Hormone signaling, transport, and metabolism

Organism: Panicum hallii var. hallii ("HAL2")
Source: Plant Reactome R-PHH-2744341

Inferred computationally, by protein orthology, from the curated rice pathway; names of forms and residue numbers follow that pathway's proteins.

Parent pathway: Metabolism and regulation
Sub-pathways:
- Strigolactone biosynthesis (followed by: Strigolactone signaling)
- Strigolactone signaling
- IAA biosynthesis I
- IAA biosynthesis II
- IAA biosynthesis VI (via indole-3-acetamide)
- Brassinosteroid biosynthesis II
- Cytokinins 7-N-glucoside biosynthesis
- Cytokinins 9-N-glucoside biosynthesis
- Cytokinins-O-glucoside biosynthesis
- Jasmonic acid biosynthesis
- Jasmonic acid signaling
- GA12 biosynthesis
- Gibberellin biosynthesis I (non C-3, non C-13 hydroxylation)
- Gibberellin biosynthesis II (early C-3 hydroxylation)
- Gibberellin biosynthesis III (early C-13 hydroxylation)
- ABA biosynthesis and mediated signaling
- Abscisic acid homeostasis
- Ethylene biosynthesis and signaling
- Brassinosteroid signaling
- Gibberellin signaling
- Salicylic acid signaling
- Auxin signalling
- Auxin transport

Participating genes (sub-pathways included) (293): GQ55_1G014400, GQ55_1G052700, GQ55_1G058800, GQ55_1G060600, GQ55_1G070000, GQ55_1G079500, GQ55_1G084600, GQ55_1G089300, GQ55_1G089800, GQ55_1G092800, GQ55_1G101800, GQ55_1G139900, GQ55_1G157500, GQ55_1G264300, GQ55_1G272200, GQ55_1G275200, GQ55_1G276700, GQ55_1G294300, GQ55_1G295000, GQ55_1G295300, GQ55_1G308900, GQ55_1G312300, GQ55_1G312400, GQ55_1G343600, GQ55_1G371500, GQ55_1G374600, GQ55_1G394500, GQ55_1G397100, GQ55_1G427800, GQ55_1G438100, GQ55_1G450600, GQ55_1G452100, GQ55_2G023000, GQ55_2G028000, GQ55_2G031800, GQ55_2G032200, GQ55_2G069200, GQ55_2G075700, GQ55_2G076800, GQ55_2G076900, GQ55_2G077300, GQ55_2G077600, GQ55_2G082500, GQ55_2G094000, GQ55_2G094400, GQ55_2G094700, GQ55_2G132400, GQ55_2G200100, GQ55_2G232000, GQ55_2G237600, GQ55_2G246200, GQ55_2G250000, GQ55_2G257000, GQ55_2G257100, GQ55_2G267500, GQ55_2G275100, GQ55_2G275600, GQ55_2G275700, GQ55_2G291100, GQ55_2G301800, GQ55_2G303000, GQ55_2G324500, GQ55_2G349500, GQ55_2G350500, GQ55_2G412300, GQ55_2G421100, GQ55_2G426600, GQ55_2G432700, GQ55_2G479400, GQ55_2G480500, GQ55_2G482000, GQ55_2G485300, GQ55_3G002400, GQ55_3G020600, GQ55_3G030100, GQ55_3G070600, GQ55_3G103700, GQ55_3G109800, GQ55_3G113500, GQ55_3G126100, GQ55_3G137200, GQ55_3G146300, GQ55_3G152700, GQ55_3G159800, GQ55_3G171100, GQ55_3G173800, GQ55_3G174300, GQ55_3G188800, GQ55_3G197700, GQ55_3G203800, GQ55_3G207500, GQ55_3G235100, GQ55_3G248500, GQ55_3G250600, GQ55_3G274200, GQ55_3G326800, GQ55_3G405600, GQ55_3G412800, GQ55_3G423200, GQ55_3G428800, GQ55_3G453500, GQ55_3G463500, GQ55_3G468200, GQ55_3G474300, GQ55_4G021700, GQ55_4G031300, GQ55_4G034300, GQ55_4G038200, GQ55_4G045900, GQ55_4G059600, GQ55_4G067900, GQ55_4G100700, GQ55_4G103600, GQ55_4G106600, GQ55_4G115500, GQ55_4G135900, GQ55_4G179500, GQ55_4G227700, GQ55_4G279700, GQ55_4G307200, GQ55_4G326300, GQ55_4G355600, GQ55_4G368800, GQ55_5G032100, GQ55_5G083700, GQ55_5G088400, GQ55_5G089800, GQ55_5G094200, GQ55_5G108900, GQ55_5G114200, GQ55_5G115500, GQ55_5G120900, GQ55_5G124100, GQ55_5G144000, GQ55_5G145000, GQ55_5G156000, GQ55_5G158200, GQ55_5G161900, GQ55_5G162000, GQ55_5G170200, GQ55_5G181600, GQ55_5G182600, GQ55_5G188900, GQ55_5G192100, GQ55_5G198000, GQ55_5G207500, GQ55_5G211100, GQ55_5G219500, GQ55_5G226100, GQ55_5G227400, GQ55_5G235300, GQ55_5G257900, GQ55_5G272900, GQ55_5G276000, GQ55_5G385900, GQ55_5G401900, GQ55_5G405500, GQ55_5G434500, GQ55_5G439600, GQ55_5G467400, GQ55_5G477800, GQ55_5G487600, GQ55_5G489600, GQ55_5G493800, GQ55_5G498100, GQ55_5G509100, GQ55_5G509600, GQ55_5G511500, GQ55_5G512700, GQ55_5G512900, GQ55_5G519300, GQ55_5G520600, GQ55_5G530100, GQ55_5G530500, GQ55_5G536200, GQ55_5G536500, GQ55_5G541700, GQ55_5G544500, GQ55_6G008300, GQ55_6G012800, GQ55_6G028800, GQ55_6G029300, GQ55_6G037200, GQ55_6G040500, GQ55_6G043500, GQ55_6G149500, GQ55_6G173000, GQ55_6G181100, GQ55_6G194300, GQ55_6G196600, GQ55_6G218800, GQ55_6G230900, GQ55_6G248200, GQ55_6G248300, GQ55_6G248800, GQ55_6G286000, GQ55_6G291600, GQ55_7G035100, GQ55_7G092500, GQ55_7G120400, GQ55_7G120700, GQ55_7G150900, GQ55_7G157700, GQ55_7G163300, GQ55_7G163600, GQ55_7G170600, GQ55_7G216200, GQ55_7G232600, GQ55_7G236400, GQ55_7G249900, GQ55_7G253900, GQ55_7G254200, GQ55_7G255100, GQ55_7G259000, GQ55_7G303600, GQ55_7G311400, GQ55_7G316500, GQ55_7G319600, GQ55_7G327100, GQ55_7G342900, GQ55_8G003500, GQ55_8G022300, GQ55_8G037000, GQ55_8G056200, GQ55_8G075100, GQ55_8G161400, GQ55_8G166400, GQ55_8G175400, GQ55_8G183500, GQ55_8G187600, GQ55_8G195000, GQ55_8G199100, GQ55_8G199200, GQ55_8G215100, GQ55_8G226800, GQ55_9G002000, GQ55_9G013200, GQ55_9G025900, GQ55_9G026800, GQ55_9G037700, GQ55_9G037800, GQ55_9G043500, GQ55_9G056100, GQ55_9G061300, GQ55_9G068700, GQ55_9G073300, GQ55_9G089800, GQ55_9G095300, GQ55_9G102000, GQ55_9G117100, GQ55_9G117400, GQ55_9G130500, GQ55_9G137900, GQ55_9G148200, GQ55_9G155000, GQ55_9G161600, GQ55_9G175800, GQ55_9G189100, GQ55_9G210900, GQ55_9G217100, GQ55_9G252400, GQ55_9G305000, GQ55_9G305100, GQ55_9G305200, GQ55_9G310700, GQ55_9G351600, GQ55_9G386100, GQ55_9G390000, GQ55_9G409000, GQ55_9G413800, GQ55_9G418700, GQ55_9G432400, GQ55_9G441300, GQ55_9G448200, GQ55_9G456800, GQ55_9G490800, GQ55_9G492800, GQ55_9G495900, GQ55_9G496900, GQ55_9G511400, GQ55_9G527000, GQ55_9G528500, GQ55_9G531500, GQ55_9G538900, GQ55_9G573200, GQ55_9G585500, GQ55_9G591300, GQ55_9G591400, GQ55_9G592200, GQ55_9G600500, GQ55_9G612500, GQ55_9G625700, GQ55_9G628100